# RNA processing > pre-mRNA splicing > U12-type-intron-specific minor spliceosome > U11 small nuclear ribonucleoprotein particle (snRNP) > protein factor (U11-48K)

Organism: Aquilegia oxysepala
Source: MapMan bin assignment (PLAZA 5.0)

Genes assigned to this bin (1):
- Aqoxy2G04022

Identifier: 16.2.4.1.2
Parent bin: RNA processing > pre-mRNA splicing > U12-type-intron-specific minor spliceosome > U11 small nuclear ribonucleoprotein particle (snRNP)
